A KEGG organism pathway
Organism: Mannheimia succiniciproducens (Prokaryotes > Bacteria > other Gammaproteobacteria > Basfia)
Projected from a reference pathway through KEGG orthologs, so not all of it need apply to this organism.

## Interactions and regulation (reference wiring, genes placed by orthology)
- Key: -> activation, -| inhibition, => induced expression, =| repressed expression, --- binding, -+- dissociation, ..> indirect effect, -/- lost interaction, ... state change.
- Maltose -> malE
- D-Ribose -> rbsB
- D-Galactose -> rbsB
- Dipeptide -> oppA

## Genes
- malE (MS2068): MalE protein [K10108]
- rbsB (MS0201): RbsB protein [K10439]
- rbsB (MS1612): RbsB protein [K10439]
- rbsB (MS0639): RbsB protein [K10540]
- rbsB (MS0643): RbsB protein [K10540]
- oppA (MS2053): OppA protein [K12368]

This pathway is Bacterial chemotaxis - Mannheimia succiniciproducens.
KEGG pathway msu02030
Class: Cellular Processes > Cell motility
